Glycogen biosynthesis in Paenalkalicoccus suaedae

Class: Glycan biosynthesis. Proteins placed by automatic annotation (unreviewed entries).

Member: glucose-1-phosphate adenylyltransferase (EC 2.7.7.27). Genes: glgC (FLK61_36190, A0A859FKH8)
  alpha-D-glucose 1-phosphate + ATP + H(+) = ADP-alpha-D-glucose + diphosphate [RHEA:12120]
Member: starch synthase (EC 2.4.1.21). Genes: glgA (FLK61_36200, A0A859FIN4)
  [(1->4)-alpha-D-glucosyl](n) + ADP-alpha-D-glucose = [(1->4)-alpha-D-glucosyl](n+1) + ADP + H(+) [RHEA:18189]
Other members. Genes: glgB (FLK61_36185, A0A859FFH4)
